Organism: Lathyrus oleraceus. Proteins placed by automatic annotation (unreviewed entries).

Sub-pathway: glutathione from L-cysteine and L-glutamate
Step 1 of 2: glutamate--cysteine ligase (EC 6.3.2.2). Genes: gsh1 (Q9SEH0)
  L-cysteine + L-glutamate + ATP = gamma-L-glutamyl-L-cysteine + ADP + phosphate + H(+) [RHEA:13285]
Step 2 of 2: glutathione synthase (EC 6.3.2.3). Genes: hgshs (Q9FV27), gshs (Q9FVA2)
  gamma-L-glutamyl-L-cysteine + glycine + ATP = glutathione + ADP + phosphate + H(+) [RHEA:13557]

Pathway: glutathione biosynthesis (sulfur metabolism) in Lathyrus oleraceus.
